A KEGG organism pathway
Organism: Streptomyces nigrescens (Prokaryotes > Bacteria > Actinomycetota > Streptomyces)
Derived from the reference map by orthology, which does not show that the pathway is active here.

Reactions
* L-Selenocysteine => L-Alanine + Hydrogen selenide. L-Selenocysteine + Reduced acceptor <=> Hydrogen selenide + L-Alanine + Acceptor (R03599, EC 4.4.1.16). Catalysed by cysteine desulfurase / selenocysteine lyase: csd (HEK616_15830), HEK616_43260.
* Selenate => Adenylyl selenate. ATP + Selenate <=> Diphosphate + Adenylyl selenate (R04929, EC 2.7.7.4). Catalysed by sulfate adenylyltransferase subunit 1: HEK616_49930; sulfate adenylyltransferase subunit 2: HEK616_49920.
* Se-Methyl-L-selenocysteine => Methaneselenol. Se-Methyl-L-selenocysteine + H2O <=> Pyruvate + Ammonia + Methaneselenol (R09366, EC 4.4.1.1). Catalysed by cystathionine gamma-lyase: HEK616_69170.
* L-Selenocysteine => L-Selenocystathionine. O-Phosphorylhomoserine + L-Selenocysteine <=> L-Selenocystathionine + Orthophosphate (R04944, EC 2.5.1.48). Catalysed by cystathionine gamma-synthase: HEK616_60620, HEK616_75380.
* L-Selenocystathionine => Selenohomocysteine. L-Selenocystathionine + H2O <=> Selenohomocysteine + Ammonia + Pyruvate (R04941, EC 4.4.1.13). Catalysed by cysteine-S-conjugate beta-lyase: HEK616_26230, HEK616_30220.
* Selenohomocysteine => L-Selenomethionine. Selenohomocysteine + 5-Methyltetrahydropteroyltri-L-glutamate <=> L-Selenomethionine + Tetrahydropteroyltri-L-glutamate (R09365, EC 2.1.1.13, 2.1.1.14). Catalysed by 5-methyltetrahydrofolate--homocysteine methyltransferase: HEK616_19010; 5-methyltetrahydropteroyltriglutamate--homocysteine methyltransferase: metE (HEK616_37720).
* L-Selenomethionine => Methaneselenol. L-Selenomethionine + H2O <=> Methaneselenol + Ammonia + 2-Oxobutanoate (R04770, EC 4.4.1.1). Catalysed by cystathionine gamma-lyase: HEK616_69170.
* L-Selenomethionine => Selenomethionyl-tRNA(Met). ATP + L-Selenomethionine + tRNA(Met) <=> AMP + Diphosphate + Selenomethionyl-tRNA(Met) (R04773, EC 6.1.1.10). Catalysed by methionyl-tRNA synthetase: metG (HEK616_70590), HEK616_80290.
* L-Selenocysteine => L-Selenocystathionine. O-Succinyl-L-homoserine + L-Selenocysteine <=> L-Selenocystathionine + Succinate (R04946, EC 2.5.1.48). Catalysed by cystathionine gamma-synthase: HEK616_60620, HEK616_75380.
* Selenite => Hydrogen selenide. Hydrogen selenide + 3 NADP+ + 3 H2O <=> Selenite + 3 NADPH + 5 H+ (R03596, EC 1.8.1.9). Catalysed by thioredoxin reductase (NADPH): trxB (HEK616_69570), HEK616_32600.
* Methylselenic acid => Methaneselenol. 2 NADPH + 2 H+ + Methylselenic acid <=> 2 NADP+ + 2 H2O + Methaneselenol (R09372, EC 1.8.1.9). Catalysed by thioredoxin reductase (NADPH): trxB, HEK616_32600.

The pathway described above: Selenocompound metabolism - Streptomyces nigrescens
KEGG pathway snig00450
Class: Metabolism > Metabolism of other amino acids
